Organism: Mus musculus
Source: Rat Genome Database disease ontology annotations
Evidence codes: ISO sequence orthology

Genes annotated directly (3):
- Cntnap1 (contactin associated protein-like 1): ISO from ClinVar PMID:25741868
- Tpm2 (tropomyosin 2, beta): ISO from OMIM; ISO from ClinVar PMID:16199547
- Met (met proto-oncogene, receptor tyrosine kinase): ISO from ClinVar

Disease: distal arthrogryposis type 1A
A distal arthrogryposis type 1 that has material basis in heterozygous mutation in the TPM2 gene on chromosome 9p13.3.
Identifier: DOID:0111597
Synonyms: DA1A
Parent terms: is a autosomal dominant disease; is a distal arthrogryposis type 1
